Adenosylcobalamin biosynthesis in Ferriphaselus amnicola

Class: Cofactor biosynthesis. Proteins placed by automatic annotation (unreviewed entries).

Sub-pathway: cob(II)yrinate a,c-diamide from sirohydrochlorin (anaerobic route)
Step 10 of 10: cobyrinate a,c-diamide synthase (glutamine-hydrolyzing) (EC 6.3.5.11). Genes: cbiA (OYT1_ch1904, A0A2Z6GDC1)
  cob(II)yrinate + 2 L-glutamine + 2 ATP + 2 H2O = cob(II)yrinate a,c diamide + 2 L-glutamate + 2 ADP + 2 phosphate + 2 H(+) [RHEA:26289]

Sub-pathway: adenosylcobalamin from cob(II)yrinate a,c-diamide
Step 2 of 7: corrinoid adenosyltransferase (EC 2.5.1.17). Genes: OYT1_ch1294 (A0A2Z6GB82)
  2 cob(II)alamin + reduced [electron-transfer flavoprotein] + 2 ATP = 2 adenosylcob(III)alamin + 2 triphosphate + oxidized [electron-transfer flavoprotein] + 3 H(+) [RHEA:28671]
  2 cob(II)yrinate a,c diamide + reduced [electron-transfer flavoprotein] + 2 ATP = 2 adenosylcob(III)yrinate a,c-diamide + 2 triphosphate + oxidized [electron-transfer flavoprotein] + 3 H(+) [RHEA:11528]
Step 5 of 7: adenosylcobinamide-phosphate guanylyltransferase (EC 2.7.7.62); adenosylcobinamide kinase (EC 2.7.1.156). Genes: OYT1_ch1289 (A0A2Z6GBK6)
  adenosylcob(III)inamide phosphate + GTP + H(+) = adenosylcob(III)inamide-GDP + diphosphate [RHEA:22712]
  adenosylcob(III)inamide + GTP = adenosylcob(III)inamide phosphate + GDP + H(+) [RHEA:15765]
  adenosylcob(III)inamide + ATP = adenosylcob(III)inamide phosphate + ADP + H(+) [RHEA:15769]
Step 7 of 7: adenosylcobinamide-GDP ribazoletransferase (EC 2.7.8.26). Genes: cobS (OYT1_ch1286, A0A2Z6GBE4)
  alpha-ribazole 5'-phosphate + adenosylcob(III)inamide-GDP = adenosylcob(III)alamin 5'-phosphate + GMP + H(+) [RHEA:23560]
  alpha-ribazole + adenosylcob(III)inamide-GDP = adenosylcob(III)alamin + GMP + H(+) [RHEA:16049]

Sub-pathway: precorrin-2 from uroporphyrinogen III
Step 1 of 1: uroporphyrinogen-III C-methyltransferase (EC 2.1.1.107); precorrin-2 dehydrogenase (EC 1.3.1.76); sirohydrochlorin ferrochelatase (EC 4.99.1.4). Genes: cysG (OYT1_ch1902, A0A2Z6GD26)
  uroporphyrinogen III + 2 S-adenosyl-L-methionine = precorrin-2 + 2 S-adenosyl-L-homocysteine + H(+) [RHEA:32459]
  precorrin-2 + NAD(+) = sirohydrochlorin + NADH + 2 H(+) [RHEA:15613]
  siroheme + 2 H(+) = sirohydrochlorin + Fe(2+) [RHEA:24360]

Not placed at a step:
Member: threonine-phosphate decarboxylase (EC 4.1.1.81). Genes: cobQ (OYT1_ch1290, A0A2Z6GBM6)
  O-phospho-L-threonine + H(+) = (R)-1-aminopropan-2-yl phosphate + CO2 [RHEA:11492]
Other members. Genes: cobD (OYT1_ch1291, A0A2Z6GBH6), cobD (OYT1_ch1211, A0A2Z6GBK1)
